Tyrosine metabolism in Sanguibacter keddieii DSM 10542
Subsystem of EMBL GEMs Sanguibacter keddieii DSM 10542, a genome-scale metabolic model of Sanguibacter keddieii DSM 10542. It holds 3 reactions and 2 genes.
The model file names no subsystems; reactions are grouped by the subsystem or pathway that their identifiers have in BiGG, VMH, KEGG or MetaCyc, so a group may be only a fragment of its pathway.

1. 5 carboxymethyl 2 hydroxymuconate delta isomerase, EC 5.3.3.10
   5-Carboxymethyl-2-hydroxymuconate → 5-Carboxy-2-oxohept-3-enedioate  (cytosol)

2. 2-hydroxyhepta-2,4-diene-1,7-dioate isomerase
   2-Hydroxyhepta-2-4-dienedioate ⇌ 2-Oxohept-3-ene-1,7-dioate  (cytosol)
   Genes: WP_012866114.1

3. 2-oxo-hept-3-ene-1,7-dioate hydratase, EC 4.2.1.-
   H2O + 2-Oxohept-3-ene-1,7-dioate → 2,4-Dihydroxyhept-2-enedioate  (cytosol)
   Genes: WP_012866519.1